Peptidoglycan recycling in Streptomyces sparsogenes DSM 40356

Class: Cell wall biogenesis. Proteins placed by automatic annotation (unreviewed entries).

Member: anhydro-N-acetylmuramic acid kinase (EC 2.7.1.170). Genes: anmK (SPAR_32236, A0A1R1SAB6)
  1,6-anhydro-N-acetyl-beta-muramate + ATP + H2O = N-acetyl-D-muramate 6-phosphate + ADP + H(+) [RHEA:24952]
